Organism: Methanocella arvoryzae MRE50. Proteins placed by automatic annotation (unreviewed entries).

Sub-pathway: L-homoserine from L-aspartate
Step 1 of 3: aspartate kinase (EC 2.7.2.4). Genes: lysC (RCIX1827, Q0W3M8)
  L-aspartate + ATP = 4-phospho-L-aspartate + ADP [RHEA:23776]

Sub-pathway: O-acetyl-L-homoserine from L-homoserine
Step 1 of 1: homoserine O-acetyltransferase (EC 2.3.1.31). Genes: metX (RCIX1556, Q0W484)
  L-homoserine + acetyl-CoA = O-acetyl-L-homoserine + CoA [RHEA:13701]

Not placed at a step:
Other members. Genes: asd (RCIX722, Q0W684), thrA (LRC427, Q0W8A7)

Pathway: L-methionine biosynthesis via de novo pathway (amino-acid biosynthesis) in Methanocella arvoryzae MRE50.
